XMP biosynthesis via de novo pathway in Dokdonia pacifica

Class: Purine metabolism. Proteins placed by automatic annotation (unreviewed entries).

Sub-pathway: XMP from IMP
Step 1 of 1: IMP dehydrogenase (EC 1.1.1.205). Genes: guaB (SAMN06265376_108131, A0A239CRZ5)
  IMP + NAD(+) + H2O = XMP + NADH + H(+) [RHEA:11708]
